One subsystem of Aeromonas_bestiarum_S23_bc23__testmultiplegenomes_RAST_fbamodel_SEED_model (TheMEMOLab/SalmonMicrobialGenomeAtlas_SMGA), a genome-scale metabolic model of Aeromonas bestiarum: 3 reactions and 3 genes.
The model file names no subsystems; reactions are grouped by the subsystem or pathway that their identifiers have in BiGG, VMH, KEGG or MetaCyc, so a group may be only a fragment of its pathway.

1. Butanoyl-CoA:(acceptor) 2,3-oxidoreductase, EC 1.3.1.44, 1.3.8.1
   NADH + H+ + Crotonyl-CoA → NAD + Butyryl-CoA  (cytosol_0)
   Genes: Aeromonas_bestiarum_S23_bc23__testmultiplegenomes.RAST.CDS.968 or Aeromonas_bestiarum_S23_bc23__testmultiplegenomes.RAST.CDS.3628

2. L lysine carboxy lyase cadaverine forming, EC 4.1.1.18
   L-Lysine + H+ → CO2 + Cadaverine  (cytosol_0)
   Genes: Aeromonas_bestiarum_S23_bc23__testmultiplegenomes.RAST.CDS.2475

3. 6-Amino-2-oxohexanoate cyclation
   2-Oxo-6-aminocaproate → H2O + H+ + delta1-Piperideine-2-carboxylate  (cytosol_0)
   Genes: unknown gene

Subsystem: Lysine degradation